Organism: Ceratophyllum demersum
Source: MapMan bin assignment (PLAZA 5.0)

Genes assigned to this bin (9):
CDE01G0606, CDE02G0849, CDE02G3336, CDE04G1116, CDE04G3594, CDE05G3114, CDE07G0831, CDE09G1249, CDE10G0826

MapMan bin: RNA biosynthesis > transcriptional regulation > transcription factor (BSD)
Identifier: 15.5.33
Parent bin: RNA biosynthesis > transcriptional regulation
